Phenylacetate degradation in Actinomadura luteofluorescens

Class: Aromatic compound metabolism. Proteins placed by automatic annotation (unreviewed entries).

Member: phenylacetate--CoA ligase (EC 6.2.1.30). Genes: BJY14_006527 (A0A7Y9JKL4)
  2-phenylacetate + ATP + CoA = phenylacetyl-CoA + AMP + diphosphate [RHEA:20956]
